Organism: Psychrosphaera saromensis. Proteins placed by automatic annotation (unreviewed entries).

Sub-pathway: AMP from ADP
Step 1 of 1: adenylate kinase (EC 2.7.4.3). Genes: adk (BTO11_16010, A0A2S7V0G4)
  AMP + ATP = 2 ADP [RHEA:12973]

Sub-pathway: AMP from adenine
Step 1 of 1: adenine phosphoribosyltransferase (EC 2.4.2.7). Genes: apt (BTO11_16035, A0A2S7UYE0)
  AMP + diphosphate = 5-phospho-alpha-D-ribose 1-diphosphate + adenine [RHEA:16609]

Pathway: AMP biosynthesis via salvage pathway (purine metabolism) in Psychrosphaera saromensis.
